Galactose metabolism in [Clostridium] hylemonae DSM 15053

Class: Carbohydrate metabolism. Proteins placed by automatic annotation (unreviewed entries).

Member: galactokinase (EC 2.7.1.6). Genes: galK (CLOHYLEM_05384, C0BZZ2)
  alpha-D-galactose + ATP = alpha-D-galactose 1-phosphate + ADP + H(+) [RHEA:13553]
Member: UDP-glucose--hexose-1-phosphate uridylyltransferase (EC 2.7.7.12). Genes: galT (CLOHYLEM_05383, C0BZZ1)
  alpha-D-galactose 1-phosphate + UDP-alpha-D-glucose = alpha-D-glucose 1-phosphate + UDP-alpha-D-galactose [RHEA:13989]
Member: UDP-glucose 4-epimerase (EC 5.1.3.2). Genes: galE (CLOHYLEM_07418, C0C5N1)
  UDP-alpha-D-glucose = UDP-alpha-D-galactose [RHEA:22168]
